A KEGG organism pathway
Organism: Brevundimonas vitis (Prokaryotes > Bacteria > Alphaproteobacteria > Brevundimonas)
Projected from a reference pathway through KEGG orthologs, so not all of it need apply to this organism.

Reactions
Daidzin => Daidzein. Daidzin + H2O <=> Daidzein + beta-D-Glucose (R13051, EC 3.2.1.21). Catalysed by beta-glucosidase: JIP62_01335, JIP62_03855, JIP62_13900; beta-glucosidase: JIP62_13855.
Genistin => Genistein. Genistin + H2O <=> Genistein + beta-D-Glucose (R13052, EC 3.2.1.21). Catalysed by beta-glucosidase: JIP62_01335, JIP62_03855, JIP62_13900; beta-glucosidase: JIP62_13855.
Isoquercitrin => Quercetin. Isoquercitrin + H2O <=> Quercetin + beta-D-Glucose (R13065, EC 3.2.1.21). Catalysed by beta-glucosidase: JIP62_01335, JIP62_03855, JIP62_13900; beta-glucosidase: JIP62_13855.
Naringenin 7-O-beta-D-glucoside => Naringenin. Naringenin 7-O-beta-D-glucoside + H2O <=> Naringenin + beta-D-Glucose (R13081, EC 3.2.1.21). Catalysed by beta-glucosidase: JIP62_01335, JIP62_03855, JIP62_13900; beta-glucosidase: JIP62_13855.

Name of this pathway: Degradation of flavonoids - Brevundimonas vitis
KEGG pathway bvit00946
Class: Metabolism > Biosynthesis of other secondary metabolites

Flavonoids are polyphenolic compounds with the C6-C3-C6 skeleton structure. Natural flavonoids, including their O-glycoside and C-glycoside forms, are synthesized as plant secondary metabolites and thus ubiquitously found in foods of plant origin. Because of the potential health benefits of dietary flavonoids, there has been much interest in characterizing the involvement of gut microbiome and identifying key metabolites and their interactions. For example, equol metabolized from soy products is known to have estrogenic activity.
